# RNA degradation - Chelonia mydas (green sea turtle)
KEGG pathway cmy03018
Organism: Chelonia mydas (green sea turtle) (Eukaryotes > Animals > Reptiles > Testudines)
The steps and any description are KEGG's general ones. This genome's genes are matched to them by orthology.
Class: Genetic Information Processing > Folding, sorting and degradation

The correct processing, quality control and turnover of cellular RNA molecules are critical to many aspects in the expression of genetic information. In eukaryotes, two major pathways of mRNA decay exist and both pathways are initiated by poly(A) shortening of the mRNA. In the 5' to 3' pathway, this is followed by decapping which then permits the 5' to 3' exonucleolytic degradation of transcripts. In the 3' to 5' pathway, the exosome, a large multisubunit complex, plays a key role. The exosome exists in archaeal cells, too. In bacteria, endoribonuclease E, a key enzyme involved in RNA decay and processing, organizes a protein complex called degradosome. RNase E or R interacts with the phosphate-dependent exoribonuclease polynucleotide phosphorylase, DEAD-box helicases, and additional factors in the RNA-degrading complex.

Interactions and regulation (reference wiring, genes placed by orthology)
PAN2 binds PAN3.
PABPC1L/PABPC1/PABPC4 binds TOB1 group (TOB1, BTG4, BTG1, BTG2, TOB2, 102945458 [TOB], 119566783 [TOB]).
PABPC1L/PABPC1/PABPC4 activates PAN3 by binding.
PABPC1L/PABPC1/PABPC4 activates CNOT7/CNOT8.

Genes
PFKM (102932732): ATP-dependent 6-phosphofructokinase, muscle type isoform X1 [K00850; EC 2.7.1.11]
PFKL (102940798): ATP-dependent 6-phosphofructokinase, liver type isoform X1 [K00850; EC 2.7.1.11]
PFKP (102941241): ATP-dependent 6-phosphofructokinase, platelet type isoform X2 [K00850; EC 2.7.1.11]
PNPT1 (102946816): polyribonucleotide nucleotidyltransferase 1, mitochondrial isoform X1 [K00962; EC 2.7.7.8]
PARN (102934548): poly(A)-specific ribonuclease PARN isoform X1 [K01148; EC 3.1.13.4]
PNLDC1 (102934939): poly(A)-specific ribonuclease PNLDC1 isoform X3 [K01148; EC 3.1.13.4]
ENO2 (102931716): gamma-enolase isoform X2 [K01689; EC 4.2.1.11]
ENO1 (102943381): alpha-enolase [K01689; EC 4.2.1.11]
ENO3 (102947670): beta-enolase [K01689; EC 4.2.1.11]
TENT4A (102941127): terminal nucleotidyltransferase 4A isoform X1 [K03514; EC 2.7.7.19]
TENT4B (102946010): terminal nucleotidyltransferase 4B isoform X1 [K03514; EC 2.7.7.19]
EXOSC9 (102930768): exosome complex component RRP45 [K03678]
EXOSC2 (102944387): exosome complex component RRP4 [K03679]
HSPA9 (102933229): stress-70 protein, mitochondrial [K04043]
HSPD1 (102934967): 60 kDa heat shock protein, mitochondrial [K04077; EC 5.6.1.7]
EXOSC1 (102945443): exosome complex component CSL4 [K07573]
CNOT4 (102939014): CCR4-NOT transcription complex subunit 4 isoform X1 [K10643; EC 2.3.2.27]
EXOSC4 (102942950): exosome complex component RRP41 [K11600]
PAN2 (102932157): PAN2-PAN3 deadenylation complex catalytic subunit PAN2 isoform X3 [K12571; EC 3.1.13.4]
PAN3 (102929827): PAB-dependent poly(A)-specific ribonuclease subunit 3 [K12572]
CNOT3 (102930744): CCR4-NOT transcription complex subunit 3 [K12580]
CNOT7 (102930796): CCR4-NOT transcription complex subunit 7/8 [K12581]
CNOT8 (102943114): CCR4-NOT transcription complex subunit 7/8 [K12581]
DCPS (102947472): m7GpppX diphosphatase isoform X1 [K12584; EC 3.6.1.59]
DIS3 (102935744): exosome complex exonuclease DIS3/RRP44 [K12585; EC 3.1.13.-]
EXOSC8 (102944416): exosome complex component RRP43 [K12586]
EXOSC6 (119563708): exosome complex component MTR3 [K12587]
EXOSC7 (102944846): exosome complex component RRP42 [K12589]
EXOSC5 (102933748): exosome complex component RRP46 [K12590]
EXOSC10 (102947870): exosome complex exonuclease RRP6 [K12591; EC 3.1.13.-]
C1D (102932972): exosome complex protein LRP1 [K12592]
MPHOSPH6 (102931300): M-phase phosphoprotein 6, animal type [K12593]
ZCCHC7 (102937301): protein AIR1/2 [K12597]
MTREX (102932564): exosome RNA helicase MTR4 [K12598; EC 5.6.2.6]
SKIC3 (102947644): superkiller protein 3 [K12600]
SKIC8 (102948003): WD repeat-containing protein 61 [K12602]
CNOT6L (102937437): CCR4-NOT transcription complex subunit 6-like [K12603; EC 3.1.13.4]
CNOT6 (102943090): CCR4-NOT transcription complex subunit 6 isoform X1 [K12603; EC 3.1.13.4]
CNOT1 (102943148): CCR4-NOT transcription complex subunit 1 [K12604]
CNOT2 (102931962): CCR4-NOT transcription complex subunit 2 [K12605]
CNOT9 (102929421): CCR4-NOT transcription complex subunit 9 [K12606]
CNOT10 (102932394): CCR4-NOT transcription complex subunit 10 [K12607]
DCP1A (102934658): mRNA-decapping enzyme 1A isoform X1 [K12610; EC 3.-.-.-]
DCP1B (102945143): mRNA-decapping enzyme 1B [K12611; EC 3.-.-.-]
DCP2 (102946837): m7GpppN-mRNA hydrolase isoform X3 [K12613; EC 3.6.1.62]
DDX6 (102937507): probable ATP-dependent RNA helicase DDX6 [K12614; EC 5.6.2.7]
EDC3 (102933348): enhancer of mRNA-decapping protein 3 [K12615]
EDC4 (102936848): enhancer of mRNA-decapping protein 4 [K12616]
PATL1 (102931739): DNA topoisomerase 2-associated protein PAT1 [K12617]
XRN1 (102936409): 5'-3' exoribonuclease 1 isoform X2 [K12618; EC 3.1.13.-]
XRN2 (102941188): 5'-3' exoribonuclease 2 isoform X1 [K12619; EC 3.1.13.-]
LSM1 (102948096): U6 snRNA-associated Sm-like protein LSm1 [K12620]
LSM2 (114022021): U6 snRNA-associated Sm-like protein LSm2 [K12621]
LSM3 (102938974): U6 snRNA-associated Sm-like protein LSm3 [K12622]
LSM4 (102934077): U6 snRNA-associated Sm-like protein LSm4 isoform X1 [K12623]
LSM5 (114020509): U6 snRNA-associated Sm-like protein LSm5 [K12624]
LSM6 (102934382): U6 snRNA-associated Sm-like protein LSm6 isoform X1 [K12625]
LSM7 (102941560): U6 snRNA-associated Sm-like protein LSm7 [K12626]
LSM8 (102932268): LSM8 homolog, U6 small nuclear RNA associated [K12627]
PABPC1L (102930005): polyadenylate-binding protein 1-like isoform X4 [K13126]
PABPC1 (102943366): polyadenylate-binding protein 1 isoform X1 [K13126]
PABPC4 (102943661): polyadenylate-binding protein 4 isoform X1 [K13126]
DHX36 (102942891): ATP-dependent DNA\/RNA helicase DHX36 isoform X1 [K14442; EC 5.6.2.6]
TOB1 (102929772): protein Tob/BTG [K14443]
BTG4 (102935550): protein Tob/BTG [K14443]
BTG1 (102936947): protein Tob/BTG [K14443]
BTG2 (102938993): protein Tob/BTG [K14443]
TOB2 (102945308): protein Tob/BTG [K14443]
102945458: protein Tob/BTG [K14443]
119566783: protein Tob/BTG [K14443]
DIS3L (102945100): DIS3-like exonuclease 1 [K18681; EC 3.1.13.-]
